Organism: Mus musculus (translated from human by orthology)
Modification: phosphorylation
Evidence: text mining, prediction, high-throughput screens or automatic expansion of pathway diagrams; not curated as such by hand; the effect may be indirect

Proteins and sites reported downstream:
1. Akt1: Tyr26 [REACH; PMID 34419139]

Upstream protein: Mertk
Protein name: Tyrosine-protein kinase Mer